Organism: Anabas testudineus. Proteins placed by automatic annotation (unreviewed entries).

Sub-pathway: dimethylallyl diphosphate from isopentenyl diphosphate
Step 1 of 1: isopentenyl-diphosphate Delta-isomerase (EC 5.3.3.2). Genes: IDI1 (A0A7N6AV22)
  isopentenyl diphosphate = dimethylallyl diphosphate [RHEA:23284]

Pathway: dimethylallyl diphosphate biosynthesis (isoprenoid biosynthesis) in Anabas testudineus.
